Isoprenoid biosynthesis in Prescottella equi DSSKP-R-001

Genome GCF_003013675.1 (Actinomycetota); 11 of 18 orthologous groups present.

- GlpA, Glycerol-3-phosphate dehydrogenase (COG0578; EC 1.1.5.3): C7H75_RS10805 (WP_106851338.1, 503 aa), C7H75_RS17860 (WP_005518605.1, 584 aa)
- GpsA, Glycerol-3-phosphate dehydrogenase (COG0240; EC 1.1.1.94): C7H75_RS16450 (WP_013416601.1, 332 aa), C7H75_RS23050 (WP_013417514.1, 335 aa)
- Idi, Isopentenyldiphosphate isomerase (COG1443; EC 5.3.3.2): C7H75_RS05610 (WP_022594314.1, 197 aa), C7H75_RS12535 (WP_106851403.1, 172 aa)
- LldD, Isopentenyl-diphosphate delta-isomerase (COG1304; EC 5.3.3.2): C7H75_RS08420 (WP_106851205.1, 387 aa), C7H75_RS18880 (WP_005518307.1, 392 aa), C7H75_RS22235 (WP_106852058.1, 406 aa)
- Dxr, 1-deoxy-D-xylulose 5-phosphate reductoisomerase (COG0743; EC 1.1.1.267): C7H75_RS10145 (WP_064076743.1, 385 aa)
- IspA, Geranylgeranyl pyrophosphate synthase (COG0142; EC 2.5.1.10): C7H75_RS14770 (WP_317047790.1, 373 aa), C7H75_RS19225 (WP_044991342.1, 342 aa)
- IspD, 2-C-methyl-D-erythritol 4-phosphate cytidylyltransferase (COG1211; EC 2.7.7.60): C7H75_RS03355 (WP_013414808.1, 227 aa)
- IspE, 4-diphosphocytidyl-2-C-methyl-D-erythritol 2-phosphate synthase (COG1947; EC 2.7.1.148): C7H75_RS06950 (WP_106851134.1, 311 aa)
- IspF, 2-C-methyl-D-erythritol 2,4-cyclodiphosphate synthase (COG0245; EC 4.6.1.12): C7H75_RS03360 (WP_013414809.1, 158 aa)
- IspG, 4-hydroxy-3-methylbut-2-enyl diphosphate synthase IspG/GcpE (COG0821; EC 1.17.7.1;EC 1.17.7.3): C7H75_RS10155 (WP_005513902.1, 387 aa)
- IspH, 4-Hydroxy-3-methylbut-2-enyl diphosphate reductase IspH (COG0761; EC 1.17.7.4): C7H75_RS07480 (WP_005514623.1, 334 aa)
Not found in this genome: DAK1 (COG2376), GldA (COG0371), PksG (COG3425), HMG1 (COG1257), ERG12 (COG1577), ERG8 (COG3890), MVD1 (COG3407)
